One subsystem of EMBL GEMs Bacillus patagoniensis DSM 16117, a genome-scale metabolic model of Bacillus patagoniensis DSM 16117: 3 reactions and 4 genes.
The model file names no subsystems; reactions are grouped by the subsystem or pathway that their identifiers have in BiGG, VMH, KEGG or MetaCyc, so a group may be only a fragment of its pathway.

reaction | equation | compartment | EC | gene rule | PMID
HPA permease | H+ [periplasm] + 3 Hydroxyphenylacetic acid [periplasm] → H+ [cytosol] + 3 Hydroxyphenylacetic acid [cytosol] | several | - | WP_078390786.1 | -
HPA monooxygenase | H+ + NADH + O2 + 3 Hydroxyphenylacetic acid → H2O + NAD+ + 3-4-Dihydroxyphenylacetate | cytosol | 1.14.14.9 | WP_078392444.1 and WP_078393534.1 | -
Phenylacetic acid transport via outer membrane porin | Phenylacetic acid [extracellular space] ⇌ Phenylacetic acid [periplasm] | several | - | WP_078393179.1 | -

Subsystem: Aromatic Acid Breakdown